A KEGG organism pathway
Organism: Methanobacterium alkalithermotolerans (Prokaryotes > Archaea > Methanobacteriota > Methanobacterium)
Projected from a reference pathway through KEGG orthologs, so not all of it need apply to this organism.

Reactions
  di-trans,poly-cis-Undecaprenyl diphosphate => di-trans,poly-cis-Undecaprenyl phosphate. di-trans,poly-cis-Undecaprenyl diphosphate + H2O <=> di-trans,poly-cis-Undecaprenyl phosphate + Orthophosphate (R05627, EC 3.6.1.27). Catalysed by undecaprenyl-diphosphatase: uppP (HYG87_06360).

Other genes on the map
  HYG87_09425: LCP family protein [K01005; EC 2.7.8.-]

This pathway is Teichoic acid biosynthesis - Methanobacterium alkalithermotolerans.
KEGG pathway meme00552
Class: Metabolism > Glycan biosynthesis and metabolism
